Organism: Arabidopsis thaliana
Source: MapMan bin assignment (Mercator4 X4, Ensembl Plants 39)

Genes assigned to this bin (3):
- LOX2 (lipoxygenase 2)
- LOX4 (PLAT/LH2 domain-containing lipoxygenase family protein)
- LOX6 (PLAT/LH2 domain-containing lipoxygenase family protein)

MapMan bin: Phytohormones > jasmonic acid > synthesis > 13-lipoxygenase
Identifier: 11.7.1.2
Parent bin: Phytohormones > jasmonic acid > synthesis
